Asparagine biosynthesis in Klebsiella aerogenes KCTC 2190

Genome GCF_000215745.1 (Gammaproteobacteria); 2 of 2 orthologous groups present.

- AsnA, Asparagine synthetase A (COG2502; EC 6.3.1.1): EAE_RS07305 (WP_015368997.1, 330 aa)
- AsnB, Asparagine synthetase B (glutamine-hydrolyzing) (COG0367; EC 6.3.5.4): EAE_RS14220 (WP_015704746.1, 554 aa)
